# Photosynthesis > photophosphorylation > photosystem II > photosynthetic acclimation > non-photochemical quenching (NPQ) > qH-type antenna quenching > NPQ-regulatory lipocalin (LCNP)

Organism: Davidia involucrata
Source: MapMan bin assignment (PLAZA 5.0)

Genes assigned to this bin (1):
- Dinv22282

Identifier: 1.1.1.5.3.2.1
Parent bin: Photosynthesis > photophosphorylation > photosystem II > photosynthetic acclimation > non-photochemical quenching (NPQ) > qH-type antenna quenching
